Steroid biosynthesis - Nyctereutes procyonoides (raccoon dog)
KEGG pathway npo00100
Organism: Nyctereutes procyonoides (raccoon dog) (Eukaryotes > Animals > Mammals > Carnivora)
Projected from a reference pathway through KEGG orthologs, so not all of it need apply to this organism.
Class: Metabolism > Lipid metabolism

Cholecalciferol biosynthesis (module M00103, complete in this genome)
1) 7-Dehydrocholesterol => Vitamin D3. 7-Dehydrocholesterol + hn <=> Vitamin D3 (R03311). Non-enzymatic.
2) Vitamin D3 => Calcidiol. Calcidiol + [Oxidized NADPH---hemoprotein reductase] + H2O <=> Vitamin D3 + [Reduced NADPH---hemoprotein reductase] + Oxygen (R03611, EC 1.14.14.24). Catalysed by vitamin D 25-hydroxylase: 129504706.
3) Calcidiol => Calcitriol. Calcidiol + 2 Reduced adrenal ferredoxin + 2 H+ + Oxygen <=> Calcitriol + Oxidized adrenal ferredoxin + H2O (R03610, EC 1.14.15.18). Catalysed by calcidiol 1-monooxygenase (25-hydroxyvitamin D3 1alpha-hydroxylase): 129511339.

Cholesterol biosynthesis, FPP => cholesterol (module M00101, partly present)
1) trans,trans-Farnesyl diphosphate => Presqualene diphosphate. 2 trans,trans-Farnesyl diphosphate <=> Diphosphate + Presqualene diphosphate (R00702, EC 2.5.1.21). Catalysed by farnesyl-diphosphate farnesyltransferase: FDFT1 (129523354).
2) Presqualene diphosphate => Squalene. Presqualene diphosphate + NADPH + H+ <=> Diphosphate + Squalene + NADP+ (R02872, EC 2.5.1.21). Catalysed by farnesyl-diphosphate farnesyltransferase: FDFT1.
3) Squalene => (S)-2,3-Epoxysqualene. Squalene + Oxygen + [Reduced NADPH---hemoprotein reductase] <=> (S)-2,3-Epoxysqualene + [Oxidized NADPH---hemoprotein reductase] + H2O (R02874, EC 1.14.14.17). Catalysed by squalene monooxygenase: SQLE (129502586).
4) (S)-2,3-Epoxysqualene <=> Lanosterol (R03199, EC 5.4.99.7). Catalysed by lanosterol synthase: LSS (129502133).
5) Lanosterol => 4,4-Dimethyl-5alpha-cholesta-8,14,24-trien-3beta-ol. Lanosterol + 3 [Reduced NADPH---hemoprotein reductase] + 3 Oxygen <=> 4,4-Dimethyl-5alpha-cholesta-8,14,24-trien-3beta-ol + Formate + 3 [Oxidized NADPH---hemoprotein reductase] + 4 H2O (R05640, EC 1.14.14.154). Catalysed by sterol 14alpha-demethylase: 129498221.
6) 4,4-Dimethyl-5alpha-cholesta-8,14,24-trien-3beta-ol => 14-Demethyllanosterol. 14-Demethyllanosterol + NADP+ <=> 4,4-Dimethyl-5alpha-cholesta-8,14,24-trien-3beta-ol + NADPH + H+ (R05639, EC 1.3.1.70). Catalysed by Delta14-sterol reductase: TM7SF2 (129500676); Delta14-sterol reductase (lamin-B receptor): LBR (129508861).
7) 14-Demethyllanosterol => 4alpha-Methylzymosterol-4-carboxylate. Reaction R07509. No gene is listed for this step.
8) 4alpha-Methylzymosterol-4-carboxylate => 3-Keto-4-methylzymosterol. 4alpha-Methylzymosterol-4-carboxylate + NADP+ <=> 3-Keto-4-methylzymosterol + NADPH + H+ + CO2 (R07494, EC 1.1.1.170). Catalysed by sterol-4alpha-carboxylate 3-dehydrogenase (decarboxylating): NSDHL (129518541).
9) 3-Keto-4-methylzymosterol => 4alpha-Methylzymosterol. 3-Keto-4-methylzymosterol + NADPH + H+ <=> 4alpha-Methylzymosterol + NADP+ (R07495, EC 1.1.1.270). Catalysed by 17beta-estradiol 17-dehydrogenase / 3beta-hydroxysteroid 3-dehydrogenase: HSD17B7 (129515344).
10) 4alpha-Methylzymosterol => 4alpha-Carboxy-5alpha-cholesta-8,24-dien-3beta-ol. Reaction R12403. No gene is listed for this step.
11) 4alpha-Carboxy-5alpha-cholesta-8,24-dien-3beta-ol => Zymosterone. 4alpha-Carboxy-5alpha-cholesta-8,24-dien-3beta-ol + NADP+ <=> Zymosterone + NADPH + H+ + CO2 (R12404, EC 1.1.1.170). Catalysed by sterol-4alpha-carboxylate 3-dehydrogenase (decarboxylating): NSDHL.
12) Zymosterone => Zymosterol. Zymosterone + NADPH + H+ <=> Zymosterol + NADP+ (R12405, EC 1.1.1.270). Catalysed by 17beta-estradiol 17-dehydrogenase / 3beta-hydroxysteroid 3-dehydrogenase: HSD17B7.
13) Zymosterol <=> 5alpha-Cholest-8-en-3beta-ol. Zymosterol + NADPH + H+ <=> 5alpha-Cholest-8-en-3beta-ol + NADP+ (R07498, EC 1.3.1.72). Catalysed by Delta24-sterol reductase: DHCR24 (129497141).
14) 5alpha-Cholest-8-en-3beta-ol => Lathosterol. Lathosterol <=> 5alpha-Cholest-8-en-3beta-ol (R03353, EC 5.3.3.5). Catalysed by cholestenol Delta-isomerase: 129496246, EBP (129518883).
15) Lathosterol => 7-Dehydrocholesterol. Lathosterol + 2 Ferrocytochrome b5 + Oxygen + 2 H+ <=> 7-Dehydrocholesterol + 2 Ferricytochrome b5 + 2 H2O (R07215, EC 1.14.19.20). Catalysed by Delta7-sterol 5-desaturase: SC5D (129497504).
16) 7-Dehydrocholesterol => Cholesterol. Cholesterol + NAD+ <=> 7-Dehydrocholesterol + NADH + H+ (R01451, EC 1.3.1.21). Catalysed by 7-dehydrocholesterol reductase: DHCR7 (129501273). Alternatively: Cholesterol + NADP+ <=> 7-Dehydrocholesterol + NADPH + H+ (R01456, EC 1.3.1.21). Catalysed by 7-dehydrocholesterol reductase: DHCR7.

Further reactions
- Obtusifoliol => 4alpha-Methyl-5alpha-ergosta-8,14,24(28)-trien-3beta-ol. Obtusifoliol + 3 [Reduced NADPH---hemoprotein reductase] + 3 Oxygen <=> 4alpha-Methyl-5alpha-ergosta-8,14,24(28)-trien-3beta-ol + Formate + 3 [Oxidized NADPH---hemoprotein reductase] + 4 H2O (R05731, EC 1.14.14.154). Catalysed by sterol 14alpha-demethylase: 129498221.
- 4alpha-Methyl-5alpha-ergosta-8,14,24(28)-trien-3beta-ol => 4alpha-Methylfecosterol. 4alpha-Methyl-5alpha-ergosta-8,14,24(28)-trien-3beta-ol + NADPH + H+ <=> 4alpha-Methylfecosterol + NADP+ (R07483, EC 1.3.1.70). Catalysed by Delta14-sterol reductase: TM7SF2.
- 4alpha-Methylfecosterol <=> 24-Methylenelophenol (R07484, EC 5.3.3.5). Catalysed by cholestenol Delta-isomerase: 129496246, EBP.
- Delta7-Avenasterol => 5-Dehydroavenasterol. Delta7-Avenasterol + 2 Ferrocytochrome b5 + Oxygen + 2 H+ <=> 5-Dehydroavenasterol + 2 Ferricytochrome b5 + 2 H2O (R07486, EC 1.14.19.20). Catalysed by Delta7-sterol 5-desaturase: SC5D.
- 5-Dehydroavenasterol <=> Isofucosterol (R07487, EC 1.3.1.21). Catalysed by 7-dehydrocholesterol reductase: DHCR7.
- Isofucosterol => beta-Sitosterol. Isofucosterol + NADPH + H+ <=> beta-Sitosterol + NADP+ (R07488, EC 1.3.1.-). Catalysed by Delta24-sterol reductase: DHCR24.
- Episterol => 5-Dehydroepisterol. Episterol + 2 Ferrocytochrome b5 + Oxygen + 2 H+ <=> 5-Dehydroepisterol + 2 Ferricytochrome b5 + 2 H2O (R07491, EC 1.14.19.20). Catalysed by Delta7-sterol 5-desaturase: SC5D.
- 5-Dehydroepisterol <=> 24-Methylenecholesterol (R07492, EC 1.3.1.21). Catalysed by 7-dehydrocholesterol reductase: DHCR7.
- 24-Methylenecholesterol => Campesterol. 24-Methylenecholesterol + NADPH + H+ <=> Campesterol + NADP+ (R07493, EC 1.3.1.-). Catalysed by Delta24-sterol reductase: DHCR24.
- Episterol => 5,7,24(28)-Ergostatrienol. Episterol + 2 Ferrocytochrome b5 + Oxygen + 2 H+ <=> 5,7,24(28)-Ergostatrienol + 2 Ferricytochrome b5 + 2 H2O (R07505). Catalysed by Delta7-sterol 5-desaturase: SC5D.
- 24-Methylenecholesterol => 24-epi-Campesterol. 24-Methylenecholesterol + NADPH + H+ <=> 24-epi-Campesterol + NADP+ (R11096, EC 1.3.1.-). Catalysed by Delta24-sterol reductase: DHCR24.
- Lanosterol <=> 24,25-Dihydrolanosterol. Lanosterol + NADPH + H+ <=> 24,25-Dihydrolanosterol + NADP+ (R03689, EC 1.3.1.72). Catalysed by Delta24-sterol reductase: DHCR24.
- Lanosterol => 4,4-Dimethyl-5alpha-cholesta-8,14,24-trien-3beta-ol. Lanosterol + 6 Reduced ferredoxin + 6 H+ + 3 Oxygen <=> 4,4-Dimethyl-5alpha-cholesta-8,14,24-trien-3beta-ol + Formate + 6 Oxidized ferredoxin + 4 H2O (R12323, EC 1.14.15.36). Catalysed by sterol 14alpha-demethylase: 129498221.
- 14-Demethyllanosterol <=> 4,4-Dimethyl-5alpha-cholesta-8-en-3beta-ol. 14-Demethyllanosterol + NADPH + H+ <=> 4,4-Dimethyl-5alpha-cholesta-8-en-3beta-ol + NADP+ (R07499, EC 1.3.1.72). Catalysed by Delta24-sterol reductase: DHCR24.
- Zymosterol <=> 5alpha-Cholesta-7,24-dien-3beta-ol (R04804, EC 5.3.3.5). Catalysed by cholestenol Delta-isomerase: 129496246, EBP.
- 7-Dehydrodesmosterol <=> 7-Dehydrocholesterol. 7-Dehydrodesmosterol + NADPH + H+ <=> 7-Dehydrocholesterol + NADP+ (R07507, EC 1.3.1.72). Catalysed by Delta24-sterol reductase: DHCR24.
- Lathosterol <=> 5alpha-Cholesta-7,24-dien-3beta-ol. Lathosterol + NADP+ <=> 5alpha-Cholesta-7,24-dien-3beta-ol + NADPH + H+ (R05703, EC 1.3.1.72). Catalysed by Delta24-sterol reductase: DHCR24.
- Cholesterol <=> Desmosterol. Cholesterol + NADP+ <=> Desmosterol + H+ + NADPH (R01457, EC 1.3.1.72). Catalysed by Delta24-sterol reductase: DHCR24.
- Cholesterol <=> Cholesterol ester. Acyl-CoA + Cholesterol <=> CoA + Cholesterol ester (R01461, EC 2.3.1.26). Catalysed by sterol O-acyltransferase: SOAT1 (129505888), SOAT2 (129517309).
- Cholesterol ester => Cholesterol. Cholesterol ester + H2O <=> Cholesterol + Fatty acid (R01462, EC 3.1.1.13). Catalysed by lysosomal acid lipase/cholesteryl ester hydrolase: LIPA (129508381); bile salt-stimulated lipase: CEL (129513780).
- Calcidiol => Secalciferol. Calcidiol + 2 Reduced adrenal ferredoxin + 2 H+ + Oxygen <=> Secalciferol + 2 Oxidized adrenal ferredoxin + H2O (R09516, EC 1.14.15.16). Catalysed by vitamin D3 24-hydroxylase: 129495117.
- Calcitriol => Calcitetrol. Calcitriol + 2 Reduced adrenal ferredoxin + 2 H+ + Oxygen <=> Calcitetrol + 2 Oxidized adrenal ferredoxin + H2O (R09515, EC 1.14.15.16). Catalysed by vitamin D3 24-hydroxylase: 129495117.

Modules complete in this genome
- Cholecalciferol biosynthesis (M00103)
